Valine, leucine and isoleucine degradation in Flavobacterium frigidarium
Subsystem of Flavobacterium_frigidarium_S12_bc09__testmultiplegenomes.RAST.fbamodel (TheMEMOLab/SalmonMicrobialGenomeAtlas_SMGA), a genome-scale metabolic model of Flavobacterium frigidarium. It holds 19 reactions and 15 genes.
The model file names no subsystems; reactions are grouped by the subsystem or pathway that their identifiers have in BiGG, VMH, KEGG or MetaCyc, so a group may be only a fragment of its pathway.

reaction | equation | compartment | EC | gene rule | PMID
rxn00602_c0: Methylmalonyl CoA CoA carbonylmutase | Succinyl-CoA → L-methylmalonyl-CoA | cytosol_0 | 5.4.99.2 | (Flavobacterium_frigidarium_S12_bc09__testmultiplegenomes.RAST.CDS.664 or Flavobacterium_frigidarium_S12_bc09__testmultiplegenomes.RAST.CDS.665) or Flavobacterium_frigidarium_S12_bc09__testmultiplegenomes.RAST.CDS.2384 or Flavobacterium_frigidarium_S12_bc09__testmultiplegenomes.RAST.CDS.663 | -
rxn01996_c0: Methylmalonyl CoA epimerase | L-methylmalonyl-CoA ⇌ D-methylmalonyl-CoA | cytosol_0 | 5.1.99.1 | Flavobacterium_frigidarium_S12_bc09__testmultiplegenomes.RAST.CDS.145 | -
rxn01355_c0: Propanoyl-CoA:carbon-dioxide ligase (ADP-forming) | ATP + Propionyl-CoA + H2CO3 → ADP + Phosphate + H+ + D-methylmalonyl-CoA | cytosol_0 | 6.4.1.3 | Flavobacterium_frigidarium_S12_bc09__testmultiplegenomes.RAST.CDS.2334 | -
rxn02933_c0: (2S,3S)-3-hydroxy-2-methylbutanoyl-CoA:NAD+ oxidoreductase | NAD + 2-methyl-3-hydroxy-butyryl-CoA ⇌ NADH + H+ + 2-Methylacetoacetyl-CoA | cytosol_0 | 1.1.1.178, 1.1.1.35 | Flavobacterium_frigidarium_S12_bc09__testmultiplegenomes.RAST.CDS.1177 | -
rxn00676_c0: acetyl CoA propanoyl CoA 2 C acetyltransferase | Acetyl-CoA + Propionyl-CoA ⇌ CoA + 2-Methylacetoacetyl-CoA | cytosol_0 | 2.3.1.16, 2.3.1.9 | Flavobacterium_frigidarium_S12_bc09__testmultiplegenomes.RAST.CDS.2267 | -
rxn01925_c0: 2 methylpropanoyl CoA enzyme N6 dihydrolipoyllysine S 2 methylpropanoyltransferase | Dihydrolipoamide + Isobutyryl-CoA ⇌ CoA + S-(2-Methylpropionyl)-dihydrolipoamide | cytosol_0 | 2.3.1.168 | Flavobacterium_frigidarium_S12_bc09__testmultiplegenomes.RAST.CDS.830 | -
rxn07431_c0: rxn07431 | Lipoamide + 2-Methyl-1-hydroxypropyl-TPP ⇌ TPP + S-(2-Methylpropionyl)-dihydrolipoamide | cytosol_0 | 1.2.4.4 | Flavobacterium_frigidarium_S12_bc09__testmultiplegenomes.RAST.CDS.1346 and Flavobacterium_frigidarium_S12_bc09__testmultiplegenomes.RAST.CDS.1346 | -
rxn07434_c0: rxn07434 | TPP + H+ + 3MOP → CO2 + 2-Methyl-1-hydroxybutyl-TPP | cytosol_0 | 1.2.4.4 | Flavobacterium_frigidarium_S12_bc09__testmultiplegenomes.RAST.CDS.1346 and Flavobacterium_frigidarium_S12_bc09__testmultiplegenomes.RAST.CDS.1346 | -
rxn07430_c0: rxn07430 | TPP + H+ + 3-Methyl-2-oxobutanoate → CO2 + 2-Methyl-1-hydroxypropyl-TPP | cytosol_0 | 1.2.4.4 | Flavobacterium_frigidarium_S12_bc09__testmultiplegenomes.RAST.CDS.1346 and Flavobacterium_frigidarium_S12_bc09__testmultiplegenomes.RAST.CDS.1346 | -
rxn07432_c0: rxn07432 | TPP + H+ + 4MOP → CO2 + 3-Methyl-1-hydroxybutyl-TPP | cytosol_0 | 1.2.4.4 | Flavobacterium_frigidarium_S12_bc09__testmultiplegenomes.RAST.CDS.1346 and Flavobacterium_frigidarium_S12_bc09__testmultiplegenomes.RAST.CDS.1346 | -
rxn01504_c0: S 3 Hydroxy 3 methylglutaryl CoA hydro lyase trans 3 methylglutaconyl CoA forming | HMG-CoA ⇌ H2O + 3-Methylglutaconyl-CoA | cytosol_0 | 4.2.1.18 | Flavobacterium_frigidarium_S12_bc09__testmultiplegenomes.RAST.CDS.198 | -
rxn01575_c0: L-Isoleucine:2-oxoglutarate aminotransferase | 2-Oxoglutarate + L-Isoleucine ⇌ L-Glutamate + 3MOP | cytosol_0 | 2.6.1.42 | Flavobacterium_frigidarium_S12_bc09__testmultiplegenomes.RAST.CDS.2281 | -
rxn00903_c0: L-Valine:2-oxoglutarate aminotransferase | 2-Oxoglutarate + L-Valine ⇌ L-Glutamate + 3-Methyl-2-oxobutanoate | cytosol_0 | 2.6.1.42, 2.6.1.6 | Flavobacterium_frigidarium_S12_bc09__testmultiplegenomes.RAST.CDS.2281 | -
rxn00806_c0: L-Leucine:2-oxoglutarate aminotransferase | 2-Oxoglutarate + L-Leucine ⇌ L-Glutamate + 4MOP | cytosol_0 | 2.6.1.42, 2.6.1.6, 2.6.1.67 | Flavobacterium_frigidarium_S12_bc09__testmultiplegenomes.RAST.CDS.2281 | -
rxn00804_c0: L-leucine:NAD+ oxidoreductase(deaminating) | H2O + NAD + L-Leucine ⇌ NADH + NH3 + H+ + 4MOP | cytosol_0 | 1.4.1.9 | Flavobacterium_frigidarium_S12_bc09__testmultiplegenomes.RAST.CDS.783 | -
rxn01045_c0: L-Valine:NAD+ oxidoreductase(deaminating) | H2O + NAD + L-Valine ⇌ NADH + NH3 + H+ + 3-Methyl-2-oxobutanoate | cytosol_0 | 1.4.1.-, 1.4.1.23, 1.4.1.9 | Flavobacterium_frigidarium_S12_bc09__testmultiplegenomes.RAST.CDS.783 | -
rxn02949_c0: (S)-3-Hydroxyisobutyryl-CoA hydro-lyase | H2O + Methacrylyl-CoA ⇌ (S)-3-Hydroxyisobutyryl-CoA | cytosol_0 | 4.2.1.17 | Flavobacterium_frigidarium_S12_bc09__testmultiplegenomes.RAST.CDS.3203 | -
rxn02934_c0: (2S,3S)-3-Hydroxy-2-methylbutanoyl-CoA hydro-liase | 2-methyl-3-hydroxy-butyryl-CoA ⇌ H2O + Tiglyl-CoA | cytosol_0 | 4.2.1.17 | Flavobacterium_frigidarium_S12_bc09__testmultiplegenomes.RAST.CDS.3203 | -
rxn02889_c0: 3-Methylcrotonoyl-CoA:carbon-dioxide ligase (ADP-forming) | ATP + H2CO3 + Dimethylacryloyl-CoA → ADP + Phosphate + H+ + 3-Methylglutaconyl-CoA | cytosol_0 | 6.4.1.4 | Flavobacterium_frigidarium_S12_bc09__testmultiplegenomes.RAST.CDS.1027 | -

Genes: Flavobacterium_frigidarium_S12_bc09__testmultiplegenomes.RAST.CDS.145, Flavobacterium_frigidarium_S12_bc09__testmultiplegenomes.RAST.CDS.664, Flavobacterium_frigidarium_S12_bc09__testmultiplegenomes.RAST.CDS.665, Flavobacterium_frigidarium_S12_bc09__testmultiplegenomes.RAST.CDS.2384, Flavobacterium_frigidarium_S12_bc09__testmultiplegenomes.RAST.CDS.663, Flavobacterium_frigidarium_S12_bc09__testmultiplegenomes.RAST.CDS.1346, Flavobacterium_frigidarium_S12_bc09__testmultiplegenomes.RAST.CDS.2334, Flavobacterium_frigidarium_S12_bc09__testmultiplegenomes.RAST.CDS.1177, Flavobacterium_frigidarium_S12_bc09__testmultiplegenomes.RAST.CDS.830, Flavobacterium_frigidarium_S12_bc09__testmultiplegenomes.RAST.CDS.198, Flavobacterium_frigidarium_S12_bc09__testmultiplegenomes.RAST.CDS.2281, Flavobacterium_frigidarium_S12_bc09__testmultiplegenomes.RAST.CDS.783, Flavobacterium_frigidarium_S12_bc09__testmultiplegenomes.RAST.CDS.3203, Flavobacterium_frigidarium_S12_bc09__testmultiplegenomes.RAST.CDS.1027, Flavobacterium_frigidarium_S12_bc09__testmultiplegenomes.RAST.CDS.2267